Sphingolipid metabolism in Asarcornis scutulata

Class: Lipid metabolism. Proteins placed by automatic annotation (unreviewed entries).

Member: sphingomyelin phosphodiesterase (EC 3.1.4.12). Genes: Smpd3 (ASASCU_R13177, A0A7K7KX99)
  a sphingomyelin + H2O = phosphocholine + an N-acylsphing-4-enine + H(+) [RHEA:19253]
  an N-(acyl)-sphingosylphosphocholine + H2O = an N-acyl-sphingoid base + phosphocholine + H(+) [RHEA:45300]
  1-hexadecanoyl-sn-glycero-3-phosphocholine + H2O = 1-hexadecanoyl-sn-glycerol + phosphocholine + H(+) [RHEA:41119]
  1-O-octadecyl-sn-glycero-3-phosphocholine + H2O = 1-O-octadecyl-sn-glycerol + phosphocholine + H(+) [RHEA:39923]
  a sphingosylphosphocholine + H2O = a sphingoid base + phosphocholine + H(+) [RHEA:45296]
  N-(hexadecanoyl)-sphing-4-enine-1-phosphocholine + H2O = N-hexadecanoylsphing-4-enine + phosphocholine + H(+) [RHEA:45644]
  N-(tetracosanoyl)-sphing-4-enine-1-phosphocholine + H2O = N-tetracosanoyl-sphing-4-enine + phosphocholine + H(+) [RHEA:45324]
  N-(15Z-tetracosenoyl)sphing-4-enine-1-phosphocholine + H2O = N-(15Z-tetracosenoyl)-sphing-4-enine + phosphocholine + H(+) [RHEA:45320]
Member: ceramidase (EC 3.5.1.23). Genes: Acer3 (ASASCU_R14711, A0A7K7L8E8), Acer2 (ASASCU_R09115, A0A7K7LN24)
  an N-acylsphing-4-enine + H2O = sphing-4-enine + a fatty acid [RHEA:20856]
  N-(9Z-octadecenoyl)-sphing-4-enine + H2O = sphing-4-enine + (9Z)-octadecenoate [RHEA:41299]
  an N-acylsphinganine + H2O = sphinganine + a fatty acid [RHEA:33551]
Member. Genes: Cers3 (ASASCU_R05316, A0A7K7KJQ8), Cers6 (ASASCU_R08640, A0A7K7KZ22), Cers4_0 (ASASCU_R05995, A0A7K7L658), Cers4_1 (ASASCU_R06009, A0A7K7L668), Cers2 (ASASCU_R07643, A0A7K7LCV0), Cers5 (ASASCU_R01345, A0A7K7LJW5)
  sphinganine + octadecanoyl-CoA = N-(octadecanoyl)-sphinganine + CoA + H(+) [RHEA:36547]
Member. Genes: Ugcg (ASASCU_R09510, A0A7K7LHU4)
  N-(9Z-octadecenoyl)-sphing-4-enine + UDP-alpha-D-xylose = beta-D-xylosyl-(1<->1')-N-(9Z-octadecenoyl)-sphing-4-enine + UDP + H(+) [RHEA:70247]
  UDP-alpha-D-xylose + an N-acylsphing-4-enine = a beta-D-xylosyl-(1<->1')-N-acylsphing-4-enine + UDP + H(+) [RHEA:70243]
Other members. Genes: Sptssa (ASASCU_R08149, A0A7K7KIM3), Sptssb_1 (ASASCU_R14238, A0A7K7KP00), Sptssb_0 (ASASCU_R08465, A0A7K7KPE1)
